Peptide metabolism in Brevibacterium casei S18
Subsystem of AGORA2 Brevibacterium casei S18, a genome-scale metabolic model of Brevibacterium casei S18, version 2.01. It holds 18 reactions and 6 genes.

1. Hydrolysis of L-alanyl-L-aspartate (ALAASP1c), EC 3.4.11.23
   L-alanyl-L-aspartate + H2O ⇌ L-alanine + L-aspartate  (cytosol)
   Genes: (g.25726.CDS.2373 or g.25726.CDS.751 or g.25726.CDS.2251) or g.25726.CDS.6 or (g.25726.CDS.2317 or g.25726.CDS.462)

2. Hydrolysis of L-alanyl-L-glutamine (ALAGLN1c), EC 3.4.11.23
   L-alanyl-L-glutamine + H2O ⇌ L-alanine + L-glutamine  (cytosol)
   Genes: (g.25726.CDS.2251 or g.25726.CDS.751 or g.25726.CDS.2373) or g.25726.CDS.6 or (g.25726.CDS.462 or g.25726.CDS.2317)

3. Hydrolysis of L-alanyl-L-glutamate (ALAGLU1c), EC 3.4.11.23
   L-alanyl-L-glutamate + H2O ⇌ L-alanine + L-glutamate  (cytosol)
   Genes: (g.25726.CDS.751 or g.25726.CDS.2251 or g.25726.CDS.2373) or g.25726.CDS.6 or (g.25726.CDS.2317 or g.25726.CDS.462)

4. Hydrolysis of L-alanylglycine (ALAGLY1c), EC 3.4.11.23
   L-alanylglycine + H2O ⇌ L-alanine + Glycine  (cytosol)
   Genes: (g.25726.CDS.751 or g.25726.CDS.2251 or g.25726.CDS.2373) or g.25726.CDS.6 or (g.25726.CDS.2317 or g.25726.CDS.462)

5. Hydrolysis of L-alanyl-L-histidine (ALAHIS1c), EC 3.4.11.23
   L-alanyl-L-histidine + H2O ⇌ L-alanine + L-histidine  (cytosol)
   Genes: (g.25726.CDS.751 or g.25726.CDS.2251 or g.25726.CDS.2373) or g.25726.CDS.6 or (g.25726.CDS.2317 or g.25726.CDS.462)

6. Hydrolysis of L-alanyl-L-leucine (ALALEU1c), EC 3.4.11.23
   L-alanyl-L-leucine + H2O ⇌ L-alanine + L-leucine  (cytosol)
   Genes: (g.25726.CDS.751 or g.25726.CDS.2251 or g.25726.CDS.2373) or g.25726.CDS.6 or (g.25726.CDS.462 or g.25726.CDS.2317)

7. Hydrolysis of L-alanyl-L-threonine (ALATHR1c), EC 3.4.11.23
   L-alanyl-L-threonine + H2O ⇌ L-alanine + L-threonine  (cytosol)
   Genes: (g.25726.CDS.2373 or g.25726.CDS.751 or g.25726.CDS.2251) or g.25726.CDS.6 or (g.25726.CDS.462 or g.25726.CDS.2317)

8. Hydrolysis of L-methionyl-L-alanine (METALA1c), EC 3.4.11.23
   H2O + L-methionyl-L-alanine ⇌ L-alanine + L-methionine  (cytosol)
   Genes: (g.25726.CDS.751 or g.25726.CDS.2251 or g.25726.CDS.2373) or g.25726.CDS.6 or (g.25726.CDS.2317 or g.25726.CDS.462)

9. Hydrolysis of Glycyl-L-methionine (GLYMET1c), EC 3.4.11.23
   Glycyl-L-methionine + H2O ⇌ Glycine + L-methionine  (cytosol)
   Genes: (g.25726.CDS.2251 or g.25726.CDS.751 or g.25726.CDS.2373) or g.25726.CDS.6 or (g.25726.CDS.2317 or g.25726.CDS.462)

10. Hydrolysis of Glycyl-L-asparagine (GLYASN1c), EC 3.4.11.23
   Glycyl-L-asparagine + H2O ⇌ L-asparagine + Glycine  (cytosol)
   Genes: (g.25726.CDS.2373 or g.25726.CDS.2251 or g.25726.CDS.751) or g.25726.CDS.6 or (g.25726.CDS.462 or g.25726.CDS.2317)

11. Hydrolysis of Glycyl-L-aspartate (GLYASP1c), EC 3.4.11.23
   Glycyl-L-aspartate + H2O ⇌ L-aspartate + Glycine  (cytosol)
   Genes: (g.25726.CDS.2373 or g.25726.CDS.751 or g.25726.CDS.2251) or g.25726.CDS.6 or (g.25726.CDS.2317 or g.25726.CDS.462)

12. Hydrolysis of Glycyl-L-glutamine (GLYGLN1c), EC 3.4.11.23
   Glycyl-L-glutamine + H2O ⇌ L-glutamine + Glycine  (cytosol)
   Genes: (g.25726.CDS.2373 or g.25726.CDS.2251 or g.25726.CDS.751) or g.25726.CDS.6 or (g.25726.CDS.2317 or g.25726.CDS.462)

13. Hydrolysis of Glycyl-L-glutamate (GLYGLU1c), EC 3.4.11.23
   Glycyl-L-glutamate + H2O ⇌ L-glutamate + Glycine  (cytosol)
   Genes: (g.25726.CDS.2373 or g.25726.CDS.751 or g.25726.CDS.2251) or g.25726.CDS.6 or (g.25726.CDS.462 or g.25726.CDS.2317)

14. Hydrolysis of Glycylleucine (GLYLEUHYDROc), EC 3.4.11.2
   Glycylleucine + H2O ⇌ Glycine + L-leucine  (cytosol)
   Genes: (g.25726.CDS.2373 or g.25726.CDS.751 or g.25726.CDS.2251) or g.25726.CDS.6 or (g.25726.CDS.462 or g.25726.CDS.2317)

15. Hydrolysis of Glycylphenylalanine (GLYPHEHYc), EC 3.4.11.2
   Glycylphenylalanine + H2O ⇌ Glycine + L-phenylalanine  (cytosol)
   Genes: (g.25726.CDS.751 or g.25726.CDS.2251 or g.25726.CDS.2373) or g.25726.CDS.6 or (g.25726.CDS.2317 or g.25726.CDS.462)

16. Hydrolysis of Prolylglycine (GLYPROPRO1c), EC 3.4.13.18
   Glycylproline + H2O ⇌ Glycine + L-proline  (cytosol)
   Genes: (g.25726.CDS.751 or g.25726.CDS.2251 or g.25726.CDS.2373) or g.25726.CDS.6 or (g.25726.CDS.2317 or g.25726.CDS.462)

17. Hydrolysis of Glycyl-L-tyrosine (GLYTYR1c), EC 3.4.11.23
   Glycyl-L-tyrosine + H2O ⇌ Glycine + L-tyrosine  (cytosol)
   Genes: (g.25726.CDS.2373 or g.25726.CDS.2251 or g.25726.CDS.751) or g.25726.CDS.6 or (g.25726.CDS.462 or g.25726.CDS.2317)

18. Gly-Cys aminopeptidase (AMPTASEGC)
   Gly-Cys + H2O → L-cysteine + Glycine  (cytosol)
   Genes: (g.25726.CDS.2251 or g.25726.CDS.751 or g.25726.CDS.2373) or g.25726.CDS.6 or (g.25726.CDS.462 or g.25726.CDS.2317)

Genes: g.25726.CDS.2373, g.25726.CDS.751, g.25726.CDS.2251, g.25726.CDS.6, g.25726.CDS.2317, g.25726.CDS.462